Organism: Uria aalge. Proteins placed by automatic annotation (unreviewed entries).

Member: molybdopterin molybdotransferase (EC 2.10.1.1); molybdopterin adenylyltransferase (EC 2.7.7.75). Genes: Gphn (URIAAL_R05996, A0A7L3UR09)
  adenylyl-molybdopterin + molybdate = Mo-molybdopterin + AMP + H(+) [RHEA:35047]
  molybdopterin + ATP + H(+) = adenylyl-molybdopterin + diphosphate [RHEA:31331]
Member: cyclic pyranopterin monophosphate synthase (EC 4.6.1.17); GTP 3',8-cyclase (EC 4.1.99.22). Genes: Mocs1 (URIAAL_R14230, A0A7L3UEJ8)
  (8S)-3',8-cyclo-7,8-dihydroguanosine 5'-triphosphate = cyclic pyranopterin phosphate + diphosphate [RHEA:49580]
  GTP + AH2 + S-adenosyl-L-methionine = (8S)-3',8-cyclo-7,8-dihydroguanosine 5'-triphosphate + 5'-deoxyadenosine + L-methionine + A + H(+) [RHEA:49576]

Pathway: molybdopterin biosynthesis (cofactor biosynthesis) in Uria aalge.
